A KEGG organism pathway
Organism: Rickettsia rickettsii Iowa (Prokaryotes > Bacteria > Alphaproteobacteria > Rickettsia)
Genes are placed on KEGG's reference pathway by orthology. The organism may not use every step.

## Reaction sequence 1
1) Pyruvate + Thiamin diphosphate => 2-(alpha-Hydroxyethyl)thiamine diphosphate. Pyruvate + Thiamin diphosphate <=> 2-(alpha-Hydroxyethyl)thiamine diphosphate + CO2 (R00014, EC 1.2.4.1). Catalysed by pyruvate dehydrogenase E1 component subunit alpha: RrIowa_0418; pyruvate dehydrogenase E1 component subunit beta: RrIowa_0419.
2) 2-(alpha-Hydroxyethyl)thiamine diphosphate + Enzyme N6-(lipoyl)lysine <=> [Dihydrolipoyllysine-residue acetyltransferase] S-acetyldihydrolipoyllysine + Thiamin diphosphate (R03270, EC 1.2.4.1). Catalysed by pyruvate dehydrogenase E1 component subunit alpha: RrIowa_0418; pyruvate dehydrogenase E1 component subunit beta: RrIowa_0419.
3) [Dihydrolipoyllysine-residue acetyltransferase] S-acetyldihydrolipoyllysine <=> Acetyl-CoA + Enzyme N6-(dihydrolipoyl)lysine. Acetyl-CoA + Enzyme N6-(dihydrolipoyl)lysine <=> CoA + [Dihydrolipoyllysine-residue acetyltransferase] S-acetyldihydrolipoyllysine (R02569, EC 2.3.1.12). Catalysed by pyruvate dehydrogenase E2 component (dihydrolipoyllysine-residue acetyltransferase): RrIowa_0826.
  Alternative to steps 1-3: Pyruvate => Acetyl-CoA. Pyruvate + CoA + NAD+ <=> Acetyl-CoA + CO2 + NADH + H+ (R00209, EC 1.2.1.104). Catalysed by pyruvate dehydrogenase E1 component subunit alpha: RrIowa_0418; pyruvate dehydrogenase E1 component subunit beta: RrIowa_0419; dihydrolipoyl dehydrogenase: RrIowa_0912, RrIowa_1449; pyruvate dehydrogenase E2 component (dihydrolipoyllysine-residue acetyltransferase): RrIowa_0826.
4) Enzyme N6-(dihydrolipoyl)lysine <=> Enzyme N6-(lipoyl)lysine. Enzyme N6-(dihydrolipoyl)lysine + NAD+ <=> Enzyme N6-(lipoyl)lysine + NADH + H+ (R07618, EC 1.8.1.4). Catalysed by dihydrolipoyl dehydrogenase: RrIowa_0912, RrIowa_1449.

## Reaction sequence 2
1) (S)-Malate <=> Pyruvate + CO2. (S)-Malate + NADP+ <=> Pyruvate + CO2 + NADPH + H+ (R00216, EC 1.1.1.40). Catalysed by malate dehydrogenase (oxaloacetate-decarboxylating)(NADP+): RrIowa_0602.
2) Pyruvate <=> Phosphoenolpyruvate. ATP + Pyruvate + Orthophosphate <=> AMP + Phosphoenolpyruvate + Diphosphate (R00206, EC 2.7.9.1). Catalysed by pyruvate, orthophosphate dikinase: RrIowa_0808.

## Further reactions
  Oxaloacetate <=> (S)-Malate. (S)-Malate + NAD+ <=> Oxaloacetate + NADH + H+ (R00342, EC 1.1.1.37). Catalysed by malate dehydrogenase: RrIowa_0618.
  (S)-Malate <=> Fumarate. (S)-Malate <=> Fumarate + H2O (R01082, EC 4.2.1.2). Catalysed by fumarate hydratase, class II: RrIowa_1204.

The pathway described above: Pyruvate metabolism - Rickettsia rickettsii Iowa
KEGG pathway rrj00620
Class: Metabolism > Carbohydrate metabolism

## Modules complete in this genome
  Pyruvate oxidation, pyruvate => acetyl-CoA (M00307)
  CAM (Crassulacean acid metabolism), light (M00169)
